A KEGG organism pathway
Organism: Leptolinea sp. HRD-7 (Prokaryotes > Bacteria > Chloroflexota > Leptolinea)
Genes are placed on KEGG's reference pathway by orthology. The organism may not use every step.

[Genes]
mfd (hrd7_31700): transcription-repair-coupling factor [K03723; EC 5.6.2.4]
uvrA_2 (hrd7_26250): UvrABC system protein A [K03701]
uvrA_1 (hrd7_20630): excinuclease ABC subunit A [K03701]
uvrB (hrd7_29000): UvrABC system protein B [K03702]
uvrC (hrd7_19960): UvrABC system protein C [K03703]
hrd7_15230: DNA helicase [K03657; EC 5.6.2.4]
polA (hrd7_18310): DNA polymerase I [K02335; EC 2.7.7.7]
ligA (hrd7_28110): DNA ligase [K01972; EC 6.5.1.2]

The pathway described above: Nucleotide excision repair - Leptolinea sp. HRD-7
KEGG pathway lek03420
Class: Genetic Information Processing > Replication and repair
